Pyridoxine 5'-phosphate biosynthesis in Helicobacter winghamensis

Class: Cofactor biosynthesis. Proteins placed by automatic annotation (unreviewed entries).

Sub-pathway: pyridoxine 5'-phosphate from D-erythrose 4-phosphate
Step 4 of 5: 4-hydroxythreonine-4-phosphate dehydrogenase (EC 1.1.1.262). Genes: pdxA (BCM31_07065, A0A2N3PJR4)
  4-(phosphooxy)-L-threonine + NAD(+) = 3-amino-2-oxopropyl phosphate + CO2 + NADH [RHEA:32275]
Step 5 of 5: pyridoxine 5'-phosphate synthase (EC 2.6.99.2). Genes: pdxJ (BCM31_03920, A0A2N3PIP1)
  3-amino-2-oxopropyl phosphate + 1-deoxy-D-xylulose 5-phosphate = pyridoxine 5'-phosphate + phosphate + 2 H2O + H(+) [RHEA:15265]
